2494702.15 (emmamglass/ProbioticsAndWomensHealth): genome-scale metabolic model of Enterobacter huaxiensis
File 2494702.15.sbml in the GitHub repository emmamglass/ProbioticsAndWomensHealth.

The model has 1584 reactions, 1566 metabolites and 1642 genes. Metabolites by compartment: cytosol 1522, extracellular 44.
The model file names no subsystems; reactions are grouped by the subsystem or pathway that their identifiers have in BiGG, VMH, KEGG or MetaCyc, so a group may be only a fragment of its pathway.

Subsystems (reactions, genes):
- Reactions with no subsystem: 121, 228
- Purine metabolism: 96, 137
- Pyrimidine metabolism: 76, 76
- Exchange and demand reactions: 45, 0
- Fatty acid biosynthesis: 40, 39
- Glycine, serine and threonine metabolism: 39, 48
- Cysteine and methionine metabolism: 39, 52
- Arginine and proline metabolism: 39, 56
- Transport: 38, 0
- Glycolysis / Gluconeogenesis: 36, 96
- Porphyrin and chlorophyll metabolism: 33, 38
- Pentose and glucuronate interconversions: 31, 42
- Ubiquinone and other terpenoid-quinone biosynthesis: 31, 44
- Galactose metabolism: 28, 49
- Fructose and mannose metabolism: 27, 67
- Glycerophospholipid metabolism: 27, 28
- Pentose phosphate pathway: 25, 62
- Fatty acid elongation: 25, 9
- Alanine, aspartate and glutamate metabolism: 24, 39
- Tyrosine metabolism: 24, 27
- Phenylalanine metabolism: 24, 44
- Amino sugar and nucleotide sugar metabolism: 24, 31
- Nicotinate and nicotinamide metabolism: 23, 33
- Phenylalanine, tyrosine and tryptophan biosynthesis: 22, 36
- Starch and sucrose metabolism: 21, 50
- Metabolism of xenobiotics by cytochrome P450: 20, 22
- Lipopolysaccharide biosynthesis: 20, 23
- Pyruvate metabolism: 19, 36
- Glyoxylate and dicarboxylate metabolism: 17, 30
- Histidine metabolism: 17, 18
- Tryptophan metabolism: 17, 14
- Folate biosynthesis: 17, 20
- Valine, leucine and isoleucine biosynthesis: 17, 22
- Valine, leucine and isoleucine degradation: 16, 12
- Pantothenate and CoA biosynthesis: 16, 28
- Benzoate degradation: 15, 16
- Vitamin B6 metabolism: 15, 16
- One carbon pool by folate: 14, 18
- Terpenoid backbone biosynthesis: 14, 11
- Methane metabolism: 13, 29
- Glutathione metabolism: 13, 20
- Drug metabolism - other enzymes: 13, 12
- Citrate cycle (TCA cycle): 12, 29
- Lysine biosynthesis: 11, 26
- Xylene degradation: 11, 5
- Fatty Acid Degradation: 11, 19
- Chlorocyclohexane and chlorobenzene degradation: 11, 6
- Selenocompound metabolism: 10, 36
- Ascorbate and aldarate metabolism: 10, 22
- Riboflavin metabolism: 10, 16
- Glycerolipid metabolism: 10, 15
- Aminobenzoate degradation: 9, 15
- Limonene and pinene degradation: 9, 14
- Steroid hormone biosynthesis: 9, 5
- Propanoate metabolism: 9, 15
- Thiamine metabolism: 9, 12
- Peptidoglycan biosynthesis: 8, 13
- Sulfur metabolism: 8, 21
- Chloroalkane and chloroalkene degradation: 8, 14
- Butanoate metabolism: 8, 6
- beta-Alanine metabolism: 8, 11
- Caffeine metabolism: 8, 1
- Fluorobenzoate degradation: 7, 4
- Drug metabolism - cytochrome P450: 7, 23
- Streptomycin biosynthesis: 7, 20
- Biotin metabolism: 7, 12
- Glucosinolate biosynthesis: 7, 3
- Toluene degradation: 5, 5
- Inositol phosphate metabolism: 5, 10
- Nitrogen metabolism: 5, 11
- D-Glutamine and D-glutamate metabolism: 4, 8
- Monoterpenoid biosynthesis: 4, 1
- Taurine and hypotaurine metabolism: 4, 7
- Nitrotoluene degradation: 4, 4
- Geraniol degradation: 4, 5
- Sphingolipid metabolism: 3, 10
- Biosynthesis of unsaturated fatty acids: 3, 20
- Lysine degradation: 3, 4
- Butirosin and neomycin biosynthesis: 3, 5
- D-Alanine metabolism: 3, 7
- Carbon fixation in photosynthetic organisms: 3, 10
- Cyanoamino acid metabolism: 3, 8
- Phenylpropanoid biosynthesis: 3, 7
- Lipoic acid metabolism: 3, 4
- fatty acid beta-oxidation II (peroxisome): 3, 2
- Ether lipid metabolism: 3, 2
- alpha-Linolenic acid metabolism: 3, 2
- Styrene degradation: 2, 3
- Caprolactam degradation: 2, 8
- Steroid degradation: 2, 2
- Naphthalene degradation: 2, 10
- Biosynthesis of siderophore group nonribosomal peptides: 2, 2
- molybdenum cofactor biosynthesis: 2, 8
- Tropane, piperidine and pyridine alkaloid biosynthesis: 2, 1
- Arachidonic acid metabolism: 2, 1
- capsaicin biosynthesis: 2, 0
- trehalose degradation I (low osmolarity): 1, 4
- benzoyl-CoA degradation I (aerobic): 1, 1
- Glycosphingolipid biosynthesis - ganglio series: 1, 1
- citrate lyase activation: 1, 4
- Kdo transfer to lipid IVA III (Chlamydia): 1, 3
- cyanate degradation: 1, 7
- glycerol degradation V: 1, 5
- ribose phosphorylation: 1, 1
- C5-Branched dibasic acid metabolism: 1, 3
- lactose degradation II: 1, 4
- staurosporine biosynthesis: 1, 1
- pyruvate fermentation to acetate and lactate I: 1, 3
- polymyxin resistance: 1, 1
- acetyl-CoA fermentation to butanoate II: 1, 1
- Retinol metabolism: 1, 8
- beta-alanine biosynthesis II: 1, 3
- superpathway of seleno-compound metabolism: 1, 3
- Carbon fixation pathways in prokaryotes: 1, 2
- enterobacterial common antigen biosynthesis: 1, 3
- Biosynthesis of ansamycins: 1, 6
- unsaturated, even numbered fatty acid beta-oxidation: 1, 2
- N-Glycan biosynthesis: 1, 2
- nylon-6 oligomer degradation: 1, 1
- superpathway of (Kdo)2-lipid A biosynthesis: 1, 2
- Ethylbenzene degradation: 1, 2
- superpathway of cytosolic glycolysis (plants), pyruvate dehydrogenase and TCA cycle: 1, 3
- S-methyl-5'-thioadenosine degradation III: 1, 1
- 4-hydroxyphenylacetate degradation: 1, 1
- itaconate biosynthesis II: 1, 1
- Phosphonate and phosphinate metabolism: 1, 2
- Biosynthesis of type II polyketide products: 1, 1
- L-lysine biosynthesis I: 1, 0
- mevalonate pathway II (archaea): 1, 0
- poly(ribitol phosphate) wall teichoic acid biosynthesis I (B. subtilis): 1, 0
- rubber biosynthesis: 1, 0
- Synthesis and degradation of ketone bodies: 1, 0
- iron reduction and absorption: 1, 0
- lipoate biosynthesis and incorporation (yeast): 1, 0
- glycolate degradation II: 1, 0
- 1,3-propanediol biosynthesis (engineered): 1, 0

Biomass reaction Biomass Reaction: 0.4 Protein biosynthesis + 0.15 RNA transcription + 0.05 DNA replication + 0.05 Lipid + 0.2 Cell Wall polymer + 0.2 Cofactor Pool + 20 H2O + 20 ATP => Biomass + 20 ADP + 20 Phosphate